DTTP biosynthesis in Myroides pelagicus

Class: Pyrimidine metabolism. Proteins placed by automatic annotation (unreviewed entries).

Member: thymidylate synthase (EC 2.1.1.45). Genes: thyA (GJV77_09455, A0A7K1GPJ7)
  dUMP + (6R)-5,10-methylene-5,6,7,8-tetrahydrofolate = 7,8-dihydrofolate + dTMP [RHEA:12104]
